One subsystem of EMBL GEMs Arsenicicoccus bolidensis DSM 15745, a genome-scale metabolic model of Arsenicicoccus bolidensis DSM 15745: 4 reactions and 3 genes.
The model file names no subsystems; reactions are grouped by the subsystem or pathway that their identifiers have in BiGG, VMH, KEGG or MetaCyc, so a group may be only a fragment of its pathway.

reaction | equation | compartment | EC | gene rule | PMID
DCMP deaminase | DCMP + H+ + H2O ⇌ DUMP + Ammonium | cytosol | 3.5.4.12 | WP_029211773.1 | -
DCTP deaminase | CTP + H+ + H2O → Ammonium + UTP | cytosol | 3.5.4.13 | WP_029210103.1 | -
ITP:cytidine 5'-phosphotransferase | Cytidine + ITP → CMP + H+ + IDP | cytosol | 2.7.1.48 | WP_084412932.1 | -
Uridine kinase (ITP:Uridine) | ITP + Uridine → H+ + IDP + UMP | cytosol | 2.7.1.48 | WP_084412932.1 | -

Genes: WP_029211773.1, WP_029210103.1, WP_084412932.1

Subsystem: Pyrimidine metabolism